Organism: Kineobactrum salinum. Proteins placed by automatic annotation (unreviewed entries).

Sub-pathway: D-glyceraldehyde 3-phosphate and glycerone phosphate from D-glucose
Step 3 of 4: diphosphate--fructose-6-phosphate 1-phosphotransferase (EC 2.7.1.90). Genes: pfp (G3T16_05115, A0A6C0TYF2)
  beta-D-fructose 6-phosphate + diphosphate = beta-D-fructose 1,6-bisphosphate + phosphate + H(+) [RHEA:13613]
Step 4 of 4: fructose-bisphosphate aldolase (EC 4.1.2.13). Genes: G3T16_08905 (A0A6C0U528)
  beta-D-fructose 1,6-bisphosphate = D-glyceraldehyde 3-phosphate + dihydroxyacetone phosphate [RHEA:14729]

Sub-pathway: D-glyceraldehyde 3-phosphate from glycerone phosphate
Step 1 of 1: triose-phosphate isomerase (EC 5.3.1.1). Genes: tpiA (G3T16_05975, A0A6C0U3T7)
  D-glyceraldehyde 3-phosphate = dihydroxyacetone phosphate [RHEA:18585]

Sub-pathway: pyruvate from D-glyceraldehyde 3-phosphate
Step 2 of 5: phosphoglycerate kinase (EC 2.7.2.3). Genes: pgk (G3T16_08910, A0A6C0U907)
  (2R)-3-phosphoglycerate + ATP = (2R)-3-phospho-glyceroyl phosphate + ADP [RHEA:14801]
Step 5 of 5: pyruvate kinase (EC 2.7.1.40). Genes: pyk (G3T16_08680, A0A6C0U4Y9)
  pyruvate + ATP = phosphoenolpyruvate + ADP + H(+) [RHEA:18157]

Pathway: glycolysis (carbohydrate degradation) in Kineobactrum salinum.
